Organism: Alca torda. Proteins placed by automatic annotation (unreviewed entries).

Other members. Genes: Cyp17a1 (ALCTOR_R11399, A0A7K6ZC50)

Pathway: steroid biosynthesis (lipid metabolism) in Alca torda.
